Organism: Glycomyces terrestris. Proteins placed by automatic annotation (unreviewed entries).

Sub-pathway: (R)-pantoate from 3-methyl-2-oxobutanoate
Step 1 of 2: 3-methyl-2-oxobutanoate hydroxymethyltransferase (EC 2.1.2.11). Genes: panB (EIW28_07430, A0A426V0M0)
  (6R)-5,10-methylene-5,6,7,8-tetrahydrofolate + 3-methyl-2-oxobutanoate + H2O = 2-dehydropantoate + (6S)-5,6,7,8-tetrahydrofolate [RHEA:11824]
Step 2 of 2: 2-dehydropantoate 2-reductase (EC 1.1.1.169). Genes: EIW28_03190 (A0A426V4H3)
  (R)-pantoate + NADP(+) = 2-dehydropantoate + NADPH + H(+) [RHEA:16233]

Sub-pathway: beta-alanine from L-aspartate
Step 1 of 1: aspartate 1-decarboxylase (EC 4.1.1.11). Genes: panD (EIW28_12700, A0A426UYA9)
  L-aspartate + H(+) = beta-alanine + CO2 [RHEA:19497]

Sub-pathway: (R)-pantothenate from (R)-pantoate and beta-alanine
Step 1 of 1: pantoate--beta-alanine ligase (AMP-forming) (EC 6.3.2.1). Genes: panC (EIW28_12705, A0A426UYA4)
  (R)-pantoate + beta-alanine + ATP = (R)-pantothenate + AMP + diphosphate + H(+) [RHEA:10912]

Pathway: (R)-pantothenate biosynthesis (cofactor biosynthesis) in Glycomyces terrestris.
